Flp/Tad pili in Wenzhouxiangella marina KCTC 42284

Genome GCF_001187785.1 (Gammaproteobacteria); 1 of 12 orthologous groups present.

- TadD, Flp/Tad pilus assembly pilotin TadD, contains TPR repeats (COG5010): WM2015_RS05815 (WP_169751108.1, 562 aa), WM2015_RS07080 (WP_245609832.1, 568 aa), WM2015_RS07615 (WP_169751124.1, 416 aa), WM2015_RS11090 (WP_169751162.1, 481 aa), WM2015_RS13205 (WP_082169747.1, 939 aa)
Not found in this genome: CpaA (COG4960), CpaB (COG3745), CpaC (COG4964), CpaE (COG4963), CpaF (COG4962), Flp (COG3847), RcpB (COG6008), TadB (COG4965), TadC (COG2064), TadE (COG4961), TadF (COG6007)
